S-adenosylmethioninamine biosynthesis in Silvimonas terrae

Class: Amine and polyamine biosynthesis. Proteins placed by automatic annotation (unreviewed entries).

Sub-pathway: S-adenosylmethioninamine from S-adenosyl-L-methionine
Step 1 of 1: adenosylmethionine decarboxylase (EC 4.1.1.50). Genes: speH (HNQ50_003006, A0A840RG05)
  S-adenosyl-L-methionine + H(+) = S-adenosyl 3-(methylsulfanyl)propylamine + CO2 [RHEA:15981]
